EMBL GEMs Alcanivorax nanhaiticus 19 m 6: Membrane Lipid Metabolism
Organism: Alcanivorax nanhaiticus 19 m 6
43 reactions and 27 genes.
The model file names no subsystems; reactions are grouped by the subsystem or pathway that their identifiers have in BiGG, VMH, KEGG or MetaCyc, so a group may be only a fragment of its pathway.

reaction | equation | compartment | EC | gene rule | PMID
ACOAD1f: Acyl-CoA dehydrogenase (butanoyl-CoA) | Butanoyl-CoA + FAD <-> Crotonoyl-CoA + FADH2 | cytosol | 1.3.99.3 | WP_035229731.1 or WP_035230224.1 or WP_035230226.1 or WP_035230800.1 or WP_035233096.1 or WP_035234049.1 | -
ECOAH1: 3-hydroxyacyl-CoA dehydratase (3-hydroxybutanoyl-CoA) | (S)-3-Hydroxybutanoyl-CoA <-> Crotonoyl-CoA + H2O | cytosol | 4.2.1.55 | WP_035229495.1 or WP_035232789.1 or WP_035233730.1 | -
ACOAD2f: Acyl-CoA dehydrogenase (hexanoyl-CoA) | FAD + Hexanoyl-CoA (n-C6:0CoA) <-> FADH2 + Trans-Hex-2-enoyl-CoA | cytosol | 1.3.99.3 | WP_035229731.1 or WP_035230224.1 or WP_035230226.1 or WP_035230800.1 or WP_035233096.1 or WP_035234049.1 | -
ECOAH2: 3-hydroxyacyl-CoA dehydratase (3-hydroxyhexanoyl-CoA) | (S)-3-Hydroxyhexanoyl-CoA <-> H2O + Trans-Hex-2-enoyl-CoA | cytosol | 4.2.1.74 | WP_035229495.1 or WP_035232789.1 or WP_035233730.1 | -
ACOAD3f: Acyl-CoA dehydrogenase (octanoyl-CoA) | FAD + Octanoyl-CoA (n-C8:0CoA) <-> FADH2 + Trans-Oct-2-enoyl-CoA | cytosol | 1.3.99.3 | WP_035229731.1 or WP_035230224.1 or WP_035230226.1 or WP_035230800.1 or WP_035233096.1 or WP_035234049.1 | -
ECOAH3: 3-hydroxyacyl-CoA dehydratase (3-hydroxyoctanoyl-CoA) | (S)-3-Hydroxyoctanoyl-CoA <-> H2O + Trans-Oct-2-enoyl-CoA | cytosol | 4.2.1.74 | WP_035229495.1 or WP_035232789.1 or WP_035233730.1 | -
ACOAD5f: Acyl-CoA dehydrogenase (dodecanoyl-CoA) | Dodecanoyl-CoA (n-C12:0CoA) + FAD -> Trans-Dodec-2-enoyl-CoA + FADH2 | cytosol | 1.3.99.3 | WP_035229731.1 or WP_035230224.1 or WP_035230226.1 or WP_035230800.1 or WP_035233096.1 or WP_035234049.1 | -
ECOAH5: 3-hydroxyacyl-CoA dehydratase (3-hydroxydodecanoyl-CoA) | (S)-3-Hydroxydodecanoyl-CoA <-> Trans-Dodec-2-enoyl-CoA + H2O | cytosol | 4.2.1.74 | WP_035229495.1 or WP_035232789.1 or WP_035233730.1 | -
ACOAD6f: Acyl-CoA dehydrogenase (tetradecanoyl-CoA) | FAD + Tetradecanoyl-CoA (n-C14:0CoA) <-> FADH2 + Trans-Tetradec-2-enoyl-CoA | cytosol | 1.3.99.3 | WP_035229731.1 or WP_035230224.1 or WP_035230226.1 or WP_035230800.1 or WP_035233096.1 or WP_035234049.1 | -
CTECOAI6: 3-cis-2-trans-enoyl-CoA isomerase | Tetradecenoyl-CoA (n-C14:1CoA) <-> Trans-Tetradec-2-enoyl-CoA | cytosol | 5.3.3.8 | WP_035232789.1 or WP_035233730.1 or WP_035234124.1 | -
ECOAH6: 3-hydroxyacyl-CoA dehydratase (3-hydroxytetradecanoyl-CoA) | (S)-3-Hydroxytetradecanoyl-CoA <-> H2O + Trans-Tetradec-2-enoyl-CoA | cytosol | 4.2.1.74 | WP_035229495.1 or WP_035232789.1 or WP_035233730.1 | -
ACOAD8f: Acyl-CoA dehydrogenase (octadecanoyl-CoA) | FAD + Stearoyl-CoA (n-C18:0CoA) <-> FADH2 + Trans-Octadec-2-enoyl-CoA | cytosol | - | WP_035229731.1 or WP_035230224.1 or WP_035230226.1 or WP_035230800.1 or WP_035233096.1 or WP_035234049.1 | -
CTECOAI8: 3-cis-2-trans-enoyl-CoA isomerase | Octadecenoyl-CoA (n-C18:1CoA) <-> Trans-Octadec-2-enoyl-CoA | cytosol | 5.3.3.8 | WP_035232789.1 or WP_035233730.1 or WP_035234124.1 | -
ECOAH8: 3-hydroxyacyl-CoA dehydratase (3-hydroxyoctadecanoyl-CoA) | (S)-3-Hydroxyoctadecanoyl-CoA <-> H2O + Trans-Octadec-2-enoyl-CoA | cytosol | 4.2.1.134 | WP_035232789.1 or WP_035233730.1 | -
CTECOAI7: 3-cis-2-trans-enoyl-CoA isomerase | Hexadecenoyl-CoA (n-C16:1CoA) <-> Trans-Hexadec-2-enoyl-CoA | cytosol | 5.3.3.8 | WP_035232789.1 or WP_035233730.1 or WP_035234124.1 | -
ACOAD7f: Acyl-CoA dehydrogenase (hexadecanoyl-CoA) | FAD + Palmitoyl-CoA (n-C16:0CoA) <-> FADH2 + Trans-Hexadec-2-enoyl-CoA | cytosol | 1.3.99.3 | WP_035229731.1 or WP_035230224.1 or WP_035230226.1 or WP_035230800.1 or WP_035233096.1 or WP_035234049.1 | -
ECOAH7: 3-hydroxyacyl-CoA dehydratase (3-hydroxyhexadecanoyl-CoA) | (S)-3-Hydroxyhexadecanoyl-CoA <-> H2O + Trans-Hexadec-2-enoyl-CoA | cytosol | 4.2.1.74 | WP_035229495.1 or WP_035232789.1 or WP_035233730.1 | -
ECOAH4: 3-hydroxyacyl-CoA dehydratase (3-hydroxydecanoyl-CoA) | (S)-3-Hydroxydecanoyl-CoA <-> Trans-Dec-2-enoyl-CoA + H2O | cytosol | 4.2.1.74 | WP_035229495.1 or WP_035232789.1 or WP_035233730.1 | -
ACOAD4f: Acyl-CoA dehydrogenase (decanoyl-CoA) | Decanoyl-CoA (n-C10:0CoA) + FAD <-> Trans-Dec-2-enoyl-CoA + FADH2 | cytosol | 1.3.99.3 | WP_035229731.1 or WP_035230224.1 or WP_035230226.1 or WP_035230800.1 or WP_035233096.1 or WP_035234049.1 | -
HACD1i: 3-hydroxyacyl-CoA dehydrogenase (acetoacetyl-CoA) | (S)-3-Hydroxybutanoyl-CoA + NAD+ -> Acetoacetyl-CoA + H+ + NADH | cytosol | 1.1.1.35 | WP_035229495.1 or WP_035231451.1 or WP_035234124.1 | -
ACACT1r: Acetyl-CoA C-acetyltransferase | 2 Acetyl-CoA <-> Acetoacetyl-CoA + CoA | cytosol | 2.3.1.9 | WP_035229308.1 or WP_035229497.1 or WP_035232052.1 or WP_035232565.1 | -
KAT1: 3-ketoacyl-CoA thiolase | Acetoacetyl-CoA + CoA -> 2 Acetyl-CoA | cytosol | 2.3.1.9 | WP_035229497.1 or WP_035231471.1 or WP_035232052.1 | -
ACACT2r: Acetyl-CoA C-acyltransferase (butanoyl-CoA) (r) | Acetyl-CoA + Butanoyl-CoA <-> 3-Oxohexanoyl-CoA + CoA | cytosol | 2.3.1.9 | WP_035229308.1 or WP_035229497.1 or WP_035232052.1 or WP_035232565.1 | -
ACACT3r: Acetyl-CoA C-acyltransferase (hexanoyl-CoA) (r) | Acetyl-CoA + Hexanoyl-CoA (n-C6:0CoA) <-> 3-Oxooctanoyl-CoA + CoA | cytosol | 2.3.1.9 | WP_035229308.1 or WP_035229497.1 or WP_035232052.1 or WP_035232565.1 | -
ACACT4r: Acetyl-CoA C-acyltransferase (octanoyl-CoA) (r) | Acetyl-CoA + Octanoyl-CoA (n-C8:0CoA) <-> 3-Oxodecanoyl-CoA + CoA | cytosol | 2.3.1.9 | WP_035229308.1 or WP_035229497.1 or WP_035232052.1 or WP_035232565.1 | -
ACACT6r: Acetyl-CoA C-acyltransferase (dodecanoyl-CoA) (r) | Acetyl-CoA + Dodecanoyl-CoA (n-C12:0CoA) <-> 3-Oxotetradecanoyl-CoA + CoA | cytosol | 2.3.1.9 | WP_035229308.1 or WP_035229497.1 or WP_035232052.1 | -
ACACT7r: Acetyl-CoA C-acyltransferase (tetradecanoyl-CoA) (r) | Acetyl-CoA + Tetradecanoyl-CoA (n-C14:0CoA) <-> 3-Oxohexadecanoyl-CoA + CoA | cytosol | 2.3.1.9 | WP_035229308.1 or WP_035229497.1 or WP_035232052.1 or WP_035232565.1 | -
ACACT8r: Acetyl-CoA acyltransferase (hexadecanoyl-CoA), (r) | 3-Oxooctadecanoyl-CoA + CoA <-> Acetyl-CoA + Palmitoyl-CoA (n-C16:0CoA) | cytosol | - | WP_035229308.1 or WP_035229497.1 or WP_035232052.1 | -
ACCOAC: Acetyl-CoA carboxylase | Acetyl-CoA + ATP + Bicarbonate -> ADP + H+ + Malonyl-CoA + Phosphate | cytosol | 6.4.1.2 | WP_035230866.1 and WP_035233004.1 and WP_035233005.1 and WP_035234947.1 | -
MCOATA: Malonyl-CoA-ACP transacylase | Acyl carrier protein + Malonyl-CoA <-> CoA + Malonyl-[acyl-carrier protein] | cytosol | 2.3.1.86 | WP_035233965.1 or (WP_035233965.1 and WP_035233967.1) | -
KAS14: Beta-ketoacyl-ACP synthase | Acetyl-ACP + H+ + Malonyl-[acyl-carrier protein] -> Acyl carrier protein + Acetoacetyl-ACP + CO2 | cytosol | 2.3.1.86 | WP_035229194.1 or WP_035231472.1 or WP_035233748.1 or WP_081939788.1 | -
ACOATA: Acetyl-CoA ACP transacylase | Acyl carrier protein + Acetyl-CoA <-> Acetyl-ACP + CoA | cytosol | 2.3.1.86 | WP_035229194.1 or WP_035231472.1 or WP_035233748.1 | -
KAS15: Beta-ketoacyl-ACP synthase (2) | Acetyl-CoA + H+ + Malonyl-[acyl-carrier protein] -> Acetoacetyl-ACP + CO2 + CoA | cytosol | 2.3.1.180 | WP_035229194.1 | -
KAS16: 3-hydroxy-myristoyl-ACP synthesis | Dodecanoyl-ACP (n-C12:0ACP) + 2 H+ + Malonyl-[acyl-carrier protein] + NADPH -> (R)-3-Hydroxytetradecanoyl-[acyl-carrier protein] + Acyl carrier protein + CO2 + NADP+ | cytosol | - | WP_035233966.1 and WP_081939788.1 | -
MACPD: Malonyl-ACP decarboxylase | H+ + Malonyl-[acyl-carrier protein] -> Acetyl-ACP + CO2 | cytosol | 4.1.1.87 | WP_035229194.1 or WP_035233748.1 | -
HACD2i: 3-hydroxyacyl-CoA dehydrogenase (3-oxohexanoyl-CoA) | (S)-3-Hydroxyhexanoyl-CoA + NAD+ -> 3-Oxohexanoyl-CoA + H+ + NADH | cytosol | 1.1.1.35 | WP_035229495.1 or WP_035231451.1 or WP_035234124.1 | -
HACD3i: 3-hydroxyacyl-CoA dehydrogenase (3-oxooctanoyl-CoA) | (S)-3-Hydroxyoctanoyl-CoA + NAD+ -> 3-Oxooctanoyl-CoA + H+ + NADH | cytosol | 1.1.1.35 | WP_035229495.1 or WP_035231451.1 or WP_035234124.1 | -
HACD4i: 3-hydroxyacyl-CoA dehydrogenase (3-oxodecanoyl-CoA) | (S)-3-Hydroxydecanoyl-CoA + NAD+ -> 3-Oxodecanoyl-CoA + H+ + NADH | cytosol | 1.1.1.35 | WP_035229495.1 or WP_035231451.1 or WP_035234124.1 | -
HACD5i: 3-hydroxyacyl-CoA dehydrogenase (3-oxododecanoyl-CoA) | (S)-3-Hydroxydodecanoyl-CoA + NAD+ -> 3-Oxododecanoyl-CoA + H+ + NADH | cytosol | 1.1.1.35 | WP_035229495.1 or WP_035231451.1 or WP_035234124.1 | -
ACACT5r: Acetyl-CoA C-acyltransferase (decanoyl-CoA) (r) | 3-Oxododecanoyl-CoA + CoA -> Acetyl-CoA + Decanoyl-CoA (n-C10:0CoA) | cytosol | 2.3.1.9 | WP_035229308.1 or WP_035229497.1 or WP_035232052.1 | -
HACD6i: 3-hydroxyacyl-CoA dehydrogenase (3-oxotetradecanoyl-CoA) | (S)-3-Hydroxytetradecanoyl-CoA + NAD+ -> 3-Oxotetradecanoyl-CoA + H+ + NADH | cytosol | 1.1.1.35 | WP_035229495.1 or WP_035231451.1 or WP_035234124.1 | -
HACD7i: 3-hydroxyacyl-CoA dehydrogenase (3-oxohexadecanoyl-CoA) | (S)-3-Hydroxyhexadecanoyl-CoA + NAD+ -> 3-Oxohexadecanoyl-CoA + H+ + NADH | cytosol | 1.1.1.35 | WP_035229495.1 or WP_035231451.1 or WP_035234124.1 | -
HACD8i: 3-hydroxyacyl-CoA dehydrogenase (3-oxooctadecanoyl-CoA) | (S)-3-Hydroxyoctadecanoyl-CoA + NAD+ -> 3-Oxooctadecanoyl-CoA + H+ + NADH | cytosol | 1.1.1.35 | WP_035234124.1 | -

Genes: WP_035229308.1, WP_035229497.1, WP_035232052.1, WP_035232565.1, WP_035230866.1, WP_035233004.1, WP_035233005.1, WP_035234947.1, WP_035229731.1, WP_035230224.1, WP_035230226.1, WP_035230800.1, WP_035233096.1, WP_035234049.1, WP_035229194.1, WP_035231472.1, WP_035233748.1, WP_035232789.1, WP_035233730.1, WP_035234124.1, WP_035229495.1, WP_035231451.1, WP_081939788.1, WP_035233966.1, WP_035231471.1, WP_035233965.1, WP_035233967.1